Propanoate degradation in Aeromicrobium choanae

Class: Organic acid metabolism. Proteins placed by automatic annotation (unreviewed entries).

Member: aconitate hydratase (EC 4.2.1.3). Genes: SAMN06295964_0082 (A0A1T4YM76)
  citrate = D-threo-isocitrate [RHEA:10336]
Member: 3-isopropylmalate dehydratase (EC 4.2.1.33). Genes: leuC (SAMN06295964_0339, A0A1T4YQD6)
  (2R,3S)-3-isopropylmalate = (2S)-2-isopropylmalate [RHEA:32287]
